Glycerolipid metabolism in Chryseobacterium mucoviscidosis
Subsystem of 1945581.3 (emmamglass/ProbioticsAndWomensHealth), a genome-scale metabolic model of Chryseobacterium mucoviscidosis. It holds 6 reactions and 11 genes.
The model file names no subsystems; reactions are grouped by the subsystem or pathway that their identifiers have in BiGG, VMH, KEGG or MetaCyc, so a group may be only a fragment of its pathway.
Identifiers like cagg:HYG79_17185 are KEGG genes, often of other species, which seem to stand in for this genome's matching genes.

- Diglucosyl-diacylglycerol + Phosphatidylglycerol ⇌ Glycerophosphoglycoglycerolipid + 1,2-Diacyl-sn-glycerol in the cytosol. Phosphatidylglycerol:Membrane-Derived-Oligosaccharide-D-Glucose Glycerophosphotransferase (EC 2.7.8.20), encoded by cagg:HYG79_17185 or fgl:EM308_09580.
- 1,2-diacyl-sn-glycerol 3-phosphate + H2O ⇌ Phosphate + 1,2-Diacyl-sn-glycerol in the cytosol. 1,2-Diacyl-sn-glycerol 3-phosphate phosphohydrolase (EC 3.1.3.4, 3.1.3.81), encoded by hax:BALOs_0992.
- ATP + 1,2-Diacyl-sn-glycerol ⇌ ADP + H+ + 1,2-diacyl-sn-glycerol 3-phosphate in the cytosol. ATP:1,2-diacylglycerol 3-phosphotransferase (EC 2.7.1.107), encoded by cih:ATE47_04845.
- UDP-glucose + 1,2-Diacyl-sn-glycerol ⇌ Glcbeta1->3acyl2Gro + UDP in the cytosol. UDPglucose:1,2-diacylglycerol 3-D-glucosyltransferase (EC 2.4.1.157, 2.4.1.336), encoded by ocy:OSSY52_22400 or gob:Gobs_4704.
- D-Glyceraldehyde + H2O + NAD → NADH + 2 H+ + Glycerate in the cytosol. D-Glyceraldehyde:Nad+ Oxidoreductase (EC 1.2.1.3), encoded by cih:ATE47_06930 or say:TPY_1318 or csha:EG350_10385 or sld:T261_0279.
- ATP + Glycerol ⇌ ADP + H+ + Glycerol-3-phosphate in the cytosol. ATP:glycerol 3-phosphotransferase (EC 2.7.1.30), encoded by cih:ATE47_15075.

Genes: cagg:HYG79_17185, fgl:EM308_09580, cih:ATE47_06930, say:TPY_1318, csha:EG350_10385, sld:T261_0279, hax:BALOs_0992, cih:ATE47_15075, cih:ATE47_04845, ocy:OSSY52_22400, gob:Gobs_4704